Organism: Amygdalobacter nucleatus. Proteins placed by automatic annotation (unreviewed entries).

Sub-pathway: FAD from FMN
Step 1 of 1: FAD synthase (EC 2.7.7.2); riboflavin kinase (EC 2.7.1.26). Genes: HMPREF1872_01309 (A0A133Y7Y4)
  FMN + ATP + H(+) = FAD + diphosphate [RHEA:17237]
  riboflavin + ATP = FMN + ADP + H(+) [RHEA:14357]

Pathway: FAD biosynthesis (cofactor biosynthesis) in Amygdalobacter nucleatus.
